16bestgem Ectocarpus crouaniorum 2c MALE, a genome-scale metabolic model of Ectocarpus crouaniorum: subsystems with one or two reactions (part 3 of 12)

ketolysis
- 2 acetyl-CoA <-> acetoacetyl-CoA + CoA in the cytosol. Acetyl-CoA:acetyl-CoA C-acetyltransferase, encoded by (E_crouaniorum_2c_M_contig22_6655_1) or (E_crouaniorum_2c_M_contig35_10744_1) or (E_crouaniorum_2c_M_contig37_11113_1) or (E_crouaniorum_2c_M_contig25_7518_1) or (E_crouaniorum_2c_M_contig6_15297_1) or (E_crouaniorum_2c_M_contig45_13059_1) or (E_crouaniorum_2c_M_contig5_14289_1).

acetoacetate degradation (to acetyl CoA)
- 2 acetyl-CoA <-> acetoacetyl-CoA + CoA in the cytosol. Acetyl-CoA:acetyl-CoA C-acetyltransferase, encoded by (E_crouaniorum_2c_M_contig22_6655_1) or (E_crouaniorum_2c_M_contig35_10744_1) or (E_crouaniorum_2c_M_contig37_11113_1) or (E_crouaniorum_2c_M_contig25_7518_1) or (E_crouaniorum_2c_M_contig6_15297_1) or (E_crouaniorum_2c_M_contig45_13059_1) or (E_crouaniorum_2c_M_contig5_14289_1).

glutaryl-CoA degradation
- 2 acetyl-CoA <-> acetoacetyl-CoA + CoA in the cytosol. Acetyl-CoA:acetyl-CoA C-acetyltransferase, encoded by (E_crouaniorum_2c_M_contig22_6655_1) or (E_crouaniorum_2c_M_contig35_10744_1) or (E_crouaniorum_2c_M_contig37_11113_1) or (E_crouaniorum_2c_M_contig25_7518_1) or (E_crouaniorum_2c_M_contig6_15297_1) or (E_crouaniorum_2c_M_contig45_13059_1) or (E_crouaniorum_2c_M_contig5_14289_1).
- (S)-3-hydroxybutanoyl-CoA + NAD+ <-> acetoacetyl-CoA + NADH + H+ in the cytosol. (S)-3-Hydroxybutanoyl-CoA:NAD+ oxidoreductase, encoded by (E_crouaniorum_2c_M_contig22_6708_1) or (E_crouaniorum_2c_M_contig6_15297_1) or (E_crouaniorum_2c_M_contig22_6655_1) or (E_crouaniorum_2c_M_contig24_7413_1) or (E_crouaniorum_2c_M_contig33_10093_1 and E_crouaniorum_2c_M_contig12_1863_1) or (E_crouaniorum_2c_M_contig7_16424_1) or (E_crouaniorum_2c_M_contig9_17650_1) or (E_crouaniorum_2c_M_contig23_7087_1) or (E_crouaniorum_2c_M_contig7_16356_1) or (E_crouaniorum_2c_M_contig45_13059_1).

pyruvate fermentation to hexanol (engineered)
- 2 acetyl-CoA <-> acetoacetyl-CoA + CoA in the cytosol. Acetyl-CoA:acetyl-CoA C-acetyltransferase, encoded by (E_crouaniorum_2c_M_contig22_6655_1) or (E_crouaniorum_2c_M_contig35_10744_1) or (E_crouaniorum_2c_M_contig37_11113_1) or (E_crouaniorum_2c_M_contig25_7518_1) or (E_crouaniorum_2c_M_contig6_15297_1) or (E_crouaniorum_2c_M_contig45_13059_1) or (E_crouaniorum_2c_M_contig5_14289_1).
- (S)-3-hydroxybutanoyl-CoA + NAD+ <-> acetoacetyl-CoA + NADH + H+ in the cytosol. (S)-3-Hydroxybutanoyl-CoA:NAD+ oxidoreductase, encoded by (E_crouaniorum_2c_M_contig22_6708_1) or (E_crouaniorum_2c_M_contig6_15297_1) or (E_crouaniorum_2c_M_contig22_6655_1) or (E_crouaniorum_2c_M_contig24_7413_1) or (E_crouaniorum_2c_M_contig33_10093_1 and E_crouaniorum_2c_M_contig12_1863_1) or (E_crouaniorum_2c_M_contig7_16424_1) or (E_crouaniorum_2c_M_contig9_17650_1) or (E_crouaniorum_2c_M_contig23_7087_1) or (E_crouaniorum_2c_M_contig7_16356_1) or (E_crouaniorum_2c_M_contig45_13059_1).

jadomycin biosynthesis
- ATP + acetyl-CoA + hydrogencarbonate -> ADP + phosphate + malonyl-CoA + H+ in the cytosol. Acetyl-CoA:carbon-dioxide ligase (ADP-forming), encoded by (E_crouaniorum_2c_M_contig6_15207_1) or (E_crouaniorum_2c_M_contig189_4516_1) or (E_crouaniorum_2c_M_contig22_6530_1) or (E_crouaniorum_2c_M_contig12_1982_1).

fatty acid biosynthesis initiation (type I)
- ATP + acetyl-CoA + hydrogencarbonate -> ADP + phosphate + malonyl-CoA + H+ in the cytosol. Acetyl-CoA:carbon-dioxide ligase (ADP-forming), encoded by (E_crouaniorum_2c_M_contig6_15207_1) or (E_crouaniorum_2c_M_contig189_4516_1) or (E_crouaniorum_2c_M_contig22_6530_1) or (E_crouaniorum_2c_M_contig12_1982_1).

orcinol degradation
- acetylpyruvate + H2O -> pyruvate + acetate + H+ in the cytosol. Acetylpyruvate acetylhydrolase, encoded by E_crouaniorum_2c_M_contig41_12453_1.

phosphate acquisition
- H2O + a phosphate monoester -> an alcohol + phosphate in the cytosol. ACID-PHOSPHATASE-RXN, encoded by (E_crouaniorum_2c_M_contig19_4635_1) or (E_crouaniorum_2c_M_contig11_1427_1) or (E_crouaniorum_2c_M_contig6_15400_1) or (E_crouaniorum_2c_M_contig36_10962_1) or (E_crouaniorum_2c_M_contig3_8793_1) or (E_crouaniorum_2c_M_contig36_11012_1) or (E_crouaniorum_2c_M_contig14_2689_1) or (E_crouaniorum_2c_M_contig16_3323_1) or (E_crouaniorum_2c_M_contig86_17173_1) or (E_crouaniorum_2c_M_contig19_4870_1) or (E_crouaniorum_2c_M_contig2_4943_1) or (E_crouaniorum_2c_M_contig5_13898_1 and E_crouaniorum_2c_M_contig6_15400_1) or (E_crouaniorum_2c_M_contig2_5396_1 and E_crouaniorum_2c_M_contig35_10563_1) or (E_crouaniorum_2c_M_contig30_9437_1) or (E_crouaniorum_2c_M_contig6_15410_1) or (E_crouaniorum_2c_M_contig74_16657_1) or (E_crouaniorum_2c_M_contig4_12144_1 and E_crouaniorum_2c_M_contig11_1427_1) or (E_crouaniorum_2c_M_contig18_4397_1) or (E_crouaniorum_2c_M_contig12_1984_1).

L-cysteine biosynthesis I
- L-serine + acetyl-CoA -> O-acetyl-L-serine + CoA in the cytosol. serine O-acetyltransferase, encoded by (E_crouaniorum_2c_M_contig28_8295_1 and E_crouaniorum_2c_M_contig28_8294_1) or (E_crouaniorum_2c_M_contig37_11117_1) or (E_crouaniorum_2c_M_contig31_9761_1) or (E_crouaniorum_2c_M_contig42_12563_1).
- O-acetyl-L-serine + hydrogen sulfide -> L-cysteine + acetate + H+ in the cytosol. O3-Acetyl-L-serine acetate-lyase (adding hydrogen sulfide), encoded by (E_crouaniorum_2c_M_contig46_13257_1) or (E_crouaniorum_2c_M_contig23_6762_1) or (E_crouaniorum_2c_M_contig2_4958_1) or (E_crouaniorum_2c_M_contig23_6830_1) or (E_crouaniorum_2c_M_contig6_15459_1).

alkane biosynthesis I
- a long-chain fatty acid + a soluble [acyl-carrier protein] + ATP -> a long-chain fatty acyl-[acyl-carrier protein] + AMP + diphosphate in the cytosol. long-chain fatty acid [acyl-carrier-protein] ligase, encoded by E_crouaniorum_2c_M_contig11_1409_1.

mycobactin biosynthesis
- a long-chain fatty acid + a soluble [acyl-carrier protein] + ATP -> a long-chain fatty acyl-[acyl-carrier protein] + AMP + diphosphate in the cytosol. long-chain fatty acid [acyl-carrier-protein] ligase, encoded by E_crouaniorum_2c_M_contig11_1409_1.
- an [MbtD non-ribosomal peptide synthase] + malonyl-CoA -> CoA + a malonyl-[MbtD non-ribosomal peptide synthase] in the cytosol. RXN185E-16, encoded by E_crouaniorum_2c_M_contig36_10922_1.

4-aminobenzoate biosynthesis II
- 4-amino-4-deoxychorismate -> H+ + 4-aminobenzoate + pyruvate in the cytosol. 4-amino-4-deoxychorismate pyruvate-lyase, encoded by E_crouaniorum_2c_M_contig18_4393_1.

4-aminobenzoate biosynthesis
- chorismate + L-glutamine -> 4-amino-4-deoxychorismate + L-glutamate in the cytosol. chorismate:L-glutamine aminotransferase, encoded by (E_crouaniorum_2c_M_contig34_10424_1) or (E_crouaniorum_2c_M_contig36_10841_1).
- 4-amino-4-deoxychorismate -> H+ + 4-aminobenzoate + pyruvate in the cytosol. 4-amino-4-deoxychorismate pyruvate-lyase, encoded by E_crouaniorum_2c_M_contig18_4393_1.

purine deoxyribonucleosides degradation I
- 2'-deoxyadenosine + H2O + H+ -> 2'-deoxyinosine + ammonium in the cytosol. adenosine deaminase, encoded by (E_crouaniorum_2c_M_contig25_7501_1) or (E_crouaniorum_2c_M_contig2_5689_1) or (E_crouaniorum_2c_M_contig34_10518_1) or (E_crouaniorum_2c_M_contig39_11475_1 and E_crouaniorum_2c_M_contig25_7501_1) or (E_crouaniorum_2c_M_contig39_11475_1) or (E_crouaniorum_2c_M_contig16_3515_1) or (E_crouaniorum_2c_M_contig10_992_1) or (E_crouaniorum_2c_M_contig1_286_1).

purine deoxyribonucleosides degradation II
- 2'-deoxyadenosine + H2O + H+ -> 2'-deoxyinosine + ammonium in the cytosol. adenosine deaminase, encoded by (E_crouaniorum_2c_M_contig25_7501_1) or (E_crouaniorum_2c_M_contig2_5689_1) or (E_crouaniorum_2c_M_contig34_10518_1) or (E_crouaniorum_2c_M_contig39_11475_1 and E_crouaniorum_2c_M_contig25_7501_1) or (E_crouaniorum_2c_M_contig39_11475_1) or (E_crouaniorum_2c_M_contig16_3515_1) or (E_crouaniorum_2c_M_contig10_992_1) or (E_crouaniorum_2c_M_contig1_286_1).

purine ribonucleosides degradation
- adenosine + H2O + H+ -> inosine + ammonium in the cytosol. adenosine deaminase, encoded by (E_crouaniorum_2c_M_contig34_10518_1) or (E_crouaniorum_2c_M_contig25_7501_1) or (E_crouaniorum_2c_M_contig2_5689_1) or (E_crouaniorum_2c_M_contig39_11475_1 and E_crouaniorum_2c_M_contig25_7501_1) or (E_crouaniorum_2c_M_contig39_11475_1) or (E_crouaniorum_2c_M_contig16_3515_1) or (E_crouaniorum_2c_M_contig10_992_1) or (E_crouaniorum_2c_M_contig1_286_1).
- α-D-ribose-1-phosphate <-> D-ribose 5-phosphate in the cytosol. D-Ribose 1,5-phosphomutase, encoded by E_crouaniorum_2c_M_contig22_6649_1.

adenine and adenosine salvage III
- adenosine + H2O + H+ -> inosine + ammonium in the cytosol. adenosine deaminase, encoded by (E_crouaniorum_2c_M_contig34_10518_1) or (E_crouaniorum_2c_M_contig25_7501_1) or (E_crouaniorum_2c_M_contig2_5689_1) or (E_crouaniorum_2c_M_contig39_11475_1 and E_crouaniorum_2c_M_contig25_7501_1) or (E_crouaniorum_2c_M_contig39_11475_1) or (E_crouaniorum_2c_M_contig16_3515_1) or (E_crouaniorum_2c_M_contig10_992_1) or (E_crouaniorum_2c_M_contig1_286_1).
- hypoxanthine + 5-phospho-α-D-ribose 1-diphosphate -> IMP + diphosphate in the cytosol. IMP:pyrophosphate phosphoribosyltransferase, encoded by E_crouaniorum_2c_M_contig18_4319_1.

adenine and adenosine salvage V
- adenosine + H2O + H+ -> inosine + ammonium in the cytosol. adenosine deaminase, encoded by (E_crouaniorum_2c_M_contig34_10518_1) or (E_crouaniorum_2c_M_contig25_7501_1) or (E_crouaniorum_2c_M_contig2_5689_1) or (E_crouaniorum_2c_M_contig39_11475_1 and E_crouaniorum_2c_M_contig25_7501_1) or (E_crouaniorum_2c_M_contig39_11475_1) or (E_crouaniorum_2c_M_contig16_3515_1) or (E_crouaniorum_2c_M_contig10_992_1) or (E_crouaniorum_2c_M_contig1_286_1).

adenine and adenosine salvage VI
- adenosine + ATP -> H+ + AMP + ADP in the cytosol. ATP:adenosine 5'-phosphotransferase, encoded by E_crouaniorum_2c_M_contig51_14542_1.

L-methionine degradation I (to L-homocysteine)
- S-adenosyl-L-homocysteine + H2O -> L-homocysteine + adenosine in the cytosol. S-Adenosyl-L-homocysteine hydrolase, encoded by (E_crouaniorum_2c_M_contig37_11135_1) or (E_crouaniorum_2c_M_contig35_10593_1).
- ATP + L-methionine + H2O -> S-adenosyl-L-methionine + phosphate + diphosphate in the cytosol. ATP:L-methione S-adenosyltransferase, encoded by E_crouaniorum_2c_M_contig21_6382_1.

autoinducer AI-2 biosynthesis I
- S-adenosyl-L-homocysteine + H2O -> S-ribosyl-L-homocysteine + adenine in the cytosol. S-Adenosyl-L-homocysteine homocysteinylribohydrolase, encoded by E_crouaniorum_2c_M_contig16_3366_1.

autoinducer AI-2 biosynthesis II (Vibrio)
- S-adenosyl-L-homocysteine + H2O -> S-ribosyl-L-homocysteine + adenine in the cytosol. S-Adenosyl-L-homocysteine homocysteinylribohydrolase, encoded by E_crouaniorum_2c_M_contig16_3366_1.

adenine salvage
- adenine + 5-phospho-α-D-ribose 1-diphosphate -> AMP + diphosphate in the cytosol. AMP:pyrophosphate phosphoribosyltransferase, encoded by E_crouaniorum_2c_M_contig31_9775_1.
- hypoxanthine + 5-phospho-α-D-ribose 1-diphosphate -> IMP + diphosphate in the cytosol. IMP:pyrophosphate phosphoribosyltransferase, encoded by E_crouaniorum_2c_M_contig18_4319_1.

adenine and adenosine salvage II
- adenine + 5-phospho-α-D-ribose 1-diphosphate -> AMP + diphosphate in the cytosol. AMP:pyrophosphate phosphoribosyltransferase, encoded by E_crouaniorum_2c_M_contig31_9775_1.

adenine and adenosine salvage I
- adenine + 5-phospho-α-D-ribose 1-diphosphate -> AMP + diphosphate in the cytosol. AMP:pyrophosphate phosphoribosyltransferase, encoded by E_crouaniorum_2c_M_contig31_9775_1.

sulfate activation for sulfonation
- ATP + H+ + sulfate <-> adenosine 5'-phosphosulfate + diphosphate in the cytosol. ATP:sulfate adenylyltransferase, encoded by (E_crouaniorum_2c_M_contig46_13228_1) or (E_crouaniorum_2c_M_contig4_12193_1) or (E_crouaniorum_2c_M_contig1_29_1) or (E_crouaniorum_2c_M_contig4_12193_1 and E_crouaniorum_2c_M_contig10_1043_1) or (E_crouaniorum_2c_M_contig2_5578_1) or (E_crouaniorum_2c_M_contig30_9348_1).
- adenosine 5'-phosphosulfate + ATP -> H+ + 3'-phosphoadenylyl-sulfate + ADP in the cytosol. ATP:adenylylsulfate 3'-phosphotransferase, encoded by (E_crouaniorum_2c_M_contig4_12193_1 and E_crouaniorum_2c_M_contig10_1043_1) or (E_crouaniorum_2c_M_contig46_13228_1) or (E_crouaniorum_2c_M_contig4_12193_1) or (E_crouaniorum_2c_M_contig2_5578_1) or (E_crouaniorum_2c_M_contig30_9348_1) or (E_crouaniorum_2c_M_contig45_13133_1).

adenosine deoxyribonucleotides de novo biosynthesis
- ADP + a reduced thioredoxin -> dADP + an oxidized thioredoxin + H2O in the cytosol. ADP reductase, encoded by (E_crouaniorum_2c_M_contig45_13034_1) or (E_crouaniorum_2c_M_contig36_10939_1) or (E_crouaniorum_2c_M_contig7_16492_1 and E_crouaniorum_2c_M_contig18_4427_1 and E_crouaniorum_2c_M_contig19_4574_1 and E_crouaniorum_2c_M_contig5_13888_1) or (E_crouaniorum_2c_M_contig30_9403_1 and E_crouaniorum_2c_M_contig18_4468_1) or (E_crouaniorum_2c_M_contig10_1326_1) or (E_crouaniorum_2c_M_contig19_4574_1 and E_crouaniorum_2c_M_contig5_13888_1) or (E_crouaniorum_2c_M_contig30_9403_1) or (E_crouaniorum_2c_M_contig7_16492_1) or (E_crouaniorum_2c_M_contig19_4574_1) or (E_crouaniorum_2c_M_contig5_13888_1) or (E_crouaniorum_2c_M_contig27_8080_1) or (E_crouaniorum_2c_M_contig18_4427_1) or (E_crouaniorum_2c_M_contig18_4468_1).
- ATP + dADP -> ADP + dATP in the cytosol. nucleoside diphosphate kinase, encoded by (E_crouaniorum_2c_M_contig35_10720_1) or (E_crouaniorum_2c_M_contig7_16492_1) or (E_crouaniorum_2c_M_contig4_11695_1) or (E_crouaniorum_2c_M_contig5_14161_1) or (E_crouaniorum_2c_M_contig5_13888_1) or (E_crouaniorum_2c_M_contig19_4574_1) or (E_crouaniorum_2c_M_contig6_15695_1) or (E_crouaniorum_2c_M_contig37_11190_1) or (E_crouaniorum_2c_M_contig14_2618_1) or (E_crouaniorum_2c_M_contig17_3924_1) or (E_crouaniorum_2c_M_contig34_10251_1) or (E_crouaniorum_2c_M_contig5_14237_1) or (E_crouaniorum_2c_M_contig37_11115_1) or (E_crouaniorum_2c_M_contig27_8061_1) or (E_crouaniorum_2c_M_contig18_4427_1) or (E_crouaniorum_2c_M_contig14_2618_1 and E_crouaniorum_2c_M_contig34_10251_1) or (E_crouaniorum_2c_M_contig7_16492_1 and E_crouaniorum_2c_M_contig18_4427_1 and E_crouaniorum_2c_M_contig19_4574_1 and E_crouaniorum_2c_M_contig5_13888_1) or (E_crouaniorum_2c_M_contig9_17497_1) or (E_crouaniorum_2c_M_contig14_2962_1) or (E_crouaniorum_2c_M_contig37_11190_1 and E_crouaniorum_2c_M_contig5_14161_1) or (E_crouaniorum_2c_M_contig19_4574_1 and E_crouaniorum_2c_M_contig5_13888_1).

L-arginine degradation III (arginine decarboxylase/agmatinase pathway)
- L-arginine + H+ -> agmatine + CO2 in the cytosol. L-Arginine carboxy-lyase, encoded by E_crouaniorum_2c_M_contig9_17275_1.
- H2O + agmatine -> urea + putrescine in the cytosol. Agmatine amidinohydrolase, encoded by (E_crouaniorum_2c_M_contig7_16582_1 and E_crouaniorum_2c_M_contig37_11229_1) or (E_crouaniorum_2c_M_contig7_16582_1).

putrescine biosynthesis I
- L-arginine + H+ -> agmatine + CO2 in the cytosol. L-Arginine carboxy-lyase, encoded by E_crouaniorum_2c_M_contig9_17275_1.
- H2O + agmatine -> urea + putrescine in the cytosol. Agmatine amidinohydrolase, encoded by (E_crouaniorum_2c_M_contig7_16582_1 and E_crouaniorum_2c_M_contig37_11229_1) or (E_crouaniorum_2c_M_contig7_16582_1).

glycine biosynthesis III
- glyoxylate + L-alanine <-> glycine + pyruvate in the cytosol. L-Alanine:glyoxylate aminotransferase, encoded by (E_crouaniorum_2c_M_contig23_6857_1) or (E_crouaniorum_2c_M_contig22_6707_1 and E_crouaniorum_2c_M_contig12_2195_1) or (E_crouaniorum_2c_M_contig9_17476_1) or (E_crouaniorum_2c_M_contig17_3725_1).

L-alanine degradation III
- 2-oxoglutarate + L-alanine <-> L-glutamate + pyruvate in the cytosol. L-Alanine:2-oxoglutarate aminotransferase, encoded by (E_crouaniorum_2c_M_contig17_3725_1) or (E_crouaniorum_2c_M_contig23_6857_1) or (E_crouaniorum_2c_M_contig23_6857_1 and E_crouaniorum_2c_M_contig17_3725_1) or (E_crouaniorum_2c_M_contig22_6707_1 and E_crouaniorum_2c_M_contig12_2195_1).

L-alanine biosynthesis II
- 2-oxoglutarate + L-alanine <-> L-glutamate + pyruvate in the cytosol. L-Alanine:2-oxoglutarate aminotransferase, encoded by (E_crouaniorum_2c_M_contig17_3725_1) or (E_crouaniorum_2c_M_contig23_6857_1) or (E_crouaniorum_2c_M_contig23_6857_1 and E_crouaniorum_2c_M_contig17_3725_1) or (E_crouaniorum_2c_M_contig22_6707_1 and E_crouaniorum_2c_M_contig12_2195_1).

PWY-8188
- 2-oxoglutarate + L-alanine <-> L-glutamate + pyruvate in the cytosol. L-Alanine:2-oxoglutarate aminotransferase, encoded by (E_crouaniorum_2c_M_contig17_3725_1) or (E_crouaniorum_2c_M_contig23_6857_1) or (E_crouaniorum_2c_M_contig23_6857_1 and E_crouaniorum_2c_M_contig17_3725_1) or (E_crouaniorum_2c_M_contig22_6707_1 and E_crouaniorum_2c_M_contig12_2195_1).
- (R)-lactate + NAD+ <-> pyruvate + NADH + H+ in the cytosol. D-lactate dehydrogenase, encoded by (E_crouaniorum_2c_M_contig4_11758_1) or (E_crouaniorum_2c_M_contig6_15380_1) or (E_crouaniorum_2c_M_contig24_7393_1) or (E_crouaniorum_2c_M_contig4_12057_1 and E_crouaniorum_2c_M_contig1_551_1) or (E_crouaniorum_2c_M_contig48_13532_1).

PWY-8189
- 2-oxoglutarate + L-alanine <-> L-glutamate + pyruvate in the cytosol. L-Alanine:2-oxoglutarate aminotransferase, encoded by (E_crouaniorum_2c_M_contig17_3725_1) or (E_crouaniorum_2c_M_contig23_6857_1) or (E_crouaniorum_2c_M_contig23_6857_1 and E_crouaniorum_2c_M_contig17_3725_1) or (E_crouaniorum_2c_M_contig22_6707_1 and E_crouaniorum_2c_M_contig12_2195_1).

acetaldehyde biosynthesis I
- ethanol + NAD+ <-> acetaldehyde + NADH + H+ in the cytosol. Ethanol:NAD+ oxidoreductase, encoded by (E_crouaniorum_2c_M_contig48_13505_1) or (E_crouaniorum_2c_M_contig6_15369_1) or (E_crouaniorum_2c_M_contig17_3766_1) or (E_crouaniorum_2c_M_contig22_6701_1) or (E_crouaniorum_2c_M_contig22_6700_1) or (E_crouaniorum_2c_M_contig22_6700_1 and E_crouaniorum_2c_M_contig22_6701_1) or (E_crouaniorum_2c_M_contig24_7280_1).

pyruvate fermentation to ethanol I
- ethanol + NAD+ <-> acetaldehyde + NADH + H+ in the cytosol. Ethanol:NAD+ oxidoreductase, encoded by (E_crouaniorum_2c_M_contig48_13505_1) or (E_crouaniorum_2c_M_contig6_15369_1) or (E_crouaniorum_2c_M_contig17_3766_1) or (E_crouaniorum_2c_M_contig22_6701_1) or (E_crouaniorum_2c_M_contig22_6700_1) or (E_crouaniorum_2c_M_contig22_6700_1 and E_crouaniorum_2c_M_contig22_6701_1) or (E_crouaniorum_2c_M_contig24_7280_1).

acetylene degradation
- ethanol + NAD+ <-> acetaldehyde + NADH + H+ in the cytosol. Ethanol:NAD+ oxidoreductase, encoded by (E_crouaniorum_2c_M_contig48_13505_1) or (E_crouaniorum_2c_M_contig6_15369_1) or (E_crouaniorum_2c_M_contig17_3766_1) or (E_crouaniorum_2c_M_contig22_6701_1) or (E_crouaniorum_2c_M_contig22_6700_1) or (E_crouaniorum_2c_M_contig22_6700_1 and E_crouaniorum_2c_M_contig22_6701_1) or (E_crouaniorum_2c_M_contig24_7280_1).
- phosphate + acetyl-CoA <-> acetyl phosphate + CoA in the cytosol. Acetyl-CoA:orthophosphate acetyltransferase, encoded by (E_crouaniorum_2c_M_contig39_11549_1) or (E_crouaniorum_2c_M_contig3_9289_1).

pyruvate fermentation to ethanol III
- ethanol + NAD+ <-> acetaldehyde + NADH + H+ in the cytosol. Ethanol:NAD+ oxidoreductase, encoded by (E_crouaniorum_2c_M_contig48_13505_1) or (E_crouaniorum_2c_M_contig6_15369_1) or (E_crouaniorum_2c_M_contig17_3766_1) or (E_crouaniorum_2c_M_contig22_6701_1) or (E_crouaniorum_2c_M_contig22_6700_1) or (E_crouaniorum_2c_M_contig22_6700_1 and E_crouaniorum_2c_M_contig22_6701_1) or (E_crouaniorum_2c_M_contig24_7280_1).

ethanolamine utilization
- ethanol + NAD+ <-> acetaldehyde + NADH + H+ in the cytosol. Ethanol:NAD+ oxidoreductase, encoded by (E_crouaniorum_2c_M_contig48_13505_1) or (E_crouaniorum_2c_M_contig6_15369_1) or (E_crouaniorum_2c_M_contig17_3766_1) or (E_crouaniorum_2c_M_contig22_6701_1) or (E_crouaniorum_2c_M_contig22_6700_1) or (E_crouaniorum_2c_M_contig22_6700_1 and E_crouaniorum_2c_M_contig22_6701_1) or (E_crouaniorum_2c_M_contig24_7280_1).
- phosphate + acetyl-CoA <-> acetyl phosphate + CoA in the cytosol. Acetyl-CoA:orthophosphate acetyltransferase, encoded by (E_crouaniorum_2c_M_contig39_11549_1) or (E_crouaniorum_2c_M_contig3_9289_1).

ethanol degradation I
- ethanol + NAD+ <-> acetaldehyde + NADH + H+ in the cytosol. Ethanol:NAD+ oxidoreductase, encoded by (E_crouaniorum_2c_M_contig48_13505_1) or (E_crouaniorum_2c_M_contig6_15369_1) or (E_crouaniorum_2c_M_contig17_3766_1) or (E_crouaniorum_2c_M_contig22_6701_1) or (E_crouaniorum_2c_M_contig22_6700_1) or (E_crouaniorum_2c_M_contig22_6700_1 and E_crouaniorum_2c_M_contig22_6701_1) or (E_crouaniorum_2c_M_contig24_7280_1).

pyruvate fermentation to ethanol II
- ethanol + NAD+ <-> acetaldehyde + NADH + H+ in the cytosol. Ethanol:NAD+ oxidoreductase, encoded by (E_crouaniorum_2c_M_contig48_13505_1) or (E_crouaniorum_2c_M_contig6_15369_1) or (E_crouaniorum_2c_M_contig17_3766_1) or (E_crouaniorum_2c_M_contig22_6701_1) or (E_crouaniorum_2c_M_contig22_6700_1) or (E_crouaniorum_2c_M_contig22_6700_1 and E_crouaniorum_2c_M_contig22_6701_1) or (E_crouaniorum_2c_M_contig24_7280_1).

trehalose degradation VI (periplasmic)
- α,α-trehalose + H2O -> β-D-glucopyranose + α-D-glucopyranose in the cytosol. alpha,alpha-trehalase, encoded by (E_crouaniorum_2c_M_contig55_14954_1) or (E_crouaniorum_2c_M_contig3_8850_1) or (E_crouaniorum_2c_M_contig44_12979_1) or (E_crouaniorum_2c_M_contig2_5408_1) or (E_crouaniorum_2c_M_contig3_8819_1) or (E_crouaniorum_2c_M_contig3_8849_1).
- α-D-glucopyranose <-> β-D-glucopyranose in the cytosol. alpha-D-Glucose 1-epimerase, encoded by (E_crouaniorum_2c_M_contig20_6018_1) or (E_crouaniorum_2c_M_contig31_9711_1).

octane oxidation
- octane + dioxygen + 2 a reduced rubredoxin + 2 H+ -> octan-1-ol + H2O + 2 an oxidized rubredoxin in the cytosol. 1-hydroxylase, encoded by E_crouaniorum_2c_M_contig1_324_1.

allantoin degradation to ureidoglycolate I (urea producing)
- allantoate + H2O -> (S)-ureidoglycolate + urea in the cytosol. Allantoate amidinohydrolase, encoded by (E_crouaniorum_2c_M_contig50_14422_1) or (E_crouaniorum_2c_M_contig2_5111_1).

melibiose degradation
- melibiose + H2O -> Galactose + D-glucopyranose in the cytosol. alpha-galactosidase, encoded by (E_crouaniorum_2c_M_contig35_10573_1) or (E_crouaniorum_2c_M_contig7_16218_1) or (E_crouaniorum_2c_M_contig7_16218_1 and E_crouaniorum_2c_M_contig35_10573_1).

L-threonine degradation III (to methylglyoxal)
- aminoacetone + H2O + dioxygen -> methylglyoxal + ammonium + hydrogen peroxide in the cytosol. Aminoacetone:oxygen oxidoreductase(deaminating)(flavin-containing), encoded by (E_crouaniorum_2c_M_contig50_14473_1) or (E_crouaniorum_2c_M_contig4_11729_1) or (E_crouaniorum_2c_M_contig18_4347_1) or (E_crouaniorum_2c_M_contig20_6005_1) or (E_crouaniorum_2c_M_contig47_13456_1) or (E_crouaniorum_2c_M_contig20_6004_1) or (E_crouaniorum_2c_M_contig20_6005_1 and E_crouaniorum_2c_M_contig20_6004_1).

4-hydroxy-2(1H)-quinolone biosynthesis
- chorismate + L-glutamine -> H+ + anthranilate + L-glutamate + pyruvate in the cytosol. Chorismate pyruvate-lyase (amino-accepting), encoded by (E_crouaniorum_2c_M_contig34_10424_1) or (E_crouaniorum_2c_M_contig3_9058_1) or (E_crouaniorum_2c_M_contig11_1630_1).

acridone alkaloid biosynthesis
- chorismate + L-glutamine -> H+ + anthranilate + L-glutamate + pyruvate in the cytosol. Chorismate pyruvate-lyase (amino-accepting), encoded by (E_crouaniorum_2c_M_contig34_10424_1) or (E_crouaniorum_2c_M_contig3_9058_1) or (E_crouaniorum_2c_M_contig11_1630_1).

flavonoid biosynthesis (in equisetum)
- 3 H+ + 3 malonyl-CoA + (E)-4-coumaroyl-CoA -> naringenin chalcone + 3 CO2 + 4 CoA in the cytosol. rxn01178, encoded by (E_crouaniorum_2c_M_contig14_2961_1) or (E_crouaniorum_2c_M_contig16_3414_1) or (E_crouaniorum_2c_M_contig11_1598_1) or (E_crouaniorum_2c_M_contig14_2961_1 and E_crouaniorum_2c_M_contig16_3414_1 and E_crouaniorum_2c_M_contig11_1598_1).
- naringenin chalcone -> (2S)-naringenin in the cytosol. Naringenin chalcone isomerase, encoded by (E_crouaniorum_2c_M_contig21_6155_1) or (E_crouaniorum_2c_M_contig21_6154_1) or (E_crouaniorum_2c_M_contig56_14978_1) or (E_crouaniorum_2c_M_contig9_17366_1).

spermidine biosynthesis III
- L-arginine + H+ -> agmatine + CO2 in the cytosol. L-Arginine carboxy-lyase, encoded by E_crouaniorum_2c_M_contig9_17275_1.
- S-adenosyl-L-methionine + H+ -> CO2 + S-adenosyl 3-(methylsulfanyl)propylamine in the cytosol. S-Adenosyl-L-methionine carboxy-lyase, encoded by (E_crouaniorum_2c_M_contig45_13012_1) or (E_crouaniorum_2c_M_contig37_11141_1 and E_crouaniorum_2c_M_contig2_5728_1) or (E_crouaniorum_2c_M_contig20_5794_1) or (E_crouaniorum_2c_M_contig2_5728_1) or (E_crouaniorum_2c_M_contig37_11141_1).

arginine dependent acid resistance
- L-arginine + H+ -> agmatine + CO2 in the cytosol. L-Arginine carboxy-lyase, encoded by E_crouaniorum_2c_M_contig9_17275_1.

L-arginine degradation VII (arginase 3 pathway)
- H2O + L-arginine <-> urea + L-ornithine in the cytosol. L-Arginine amidinohydrolase, encoded by (E_crouaniorum_2c_M_contig14_2767_1) or (E_crouaniorum_2c_M_contig4_12128_1) or (E_crouaniorum_2c_M_contig13_2322_1) or (E_crouaniorum_2c_M_contig7_16582_1 and E_crouaniorum_2c_M_contig37_11229_1) or (E_crouaniorum_2c_M_contig21_6163_1) or (E_crouaniorum_2c_M_contig28_8287_1) or (E_crouaniorum_2c_M_contig53_14676_1) or (E_crouaniorum_2c_M_contig13_2321_1).
- L-ornithine -> L-proline + ammonium in the cytosol. L-Ornithine ammonia-lyase(cyclizing), encoded by E_crouaniorum_2c_M_contig24_7163_1.

putrescine biosynthesis III
- H2O + L-arginine <-> urea + L-ornithine in the cytosol. L-Arginine amidinohydrolase, encoded by (E_crouaniorum_2c_M_contig14_2767_1) or (E_crouaniorum_2c_M_contig4_12128_1) or (E_crouaniorum_2c_M_contig13_2322_1) or (E_crouaniorum_2c_M_contig7_16582_1 and E_crouaniorum_2c_M_contig37_11229_1) or (E_crouaniorum_2c_M_contig21_6163_1) or (E_crouaniorum_2c_M_contig28_8287_1) or (E_crouaniorum_2c_M_contig53_14676_1) or (E_crouaniorum_2c_M_contig13_2321_1).
- H+ + L-ornithine -> CO2 + putrescine in the cytosol. L-Ornithine carboxy-lyase, encoded by (E_crouaniorum_2c_M_contig5_14050_1) or (E_crouaniorum_2c_M_contig10_1162_1) or (E_crouaniorum_2c_M_contig37_11141_1) or (E_crouaniorum_2c_M_contig2_5728_1) or (E_crouaniorum_2c_M_contig38_11308_1) or (E_crouaniorum_2c_M_contig37_11141_1 and E_crouaniorum_2c_M_contig2_5728_1) or (E_crouaniorum_2c_M_contig5_14052_1).

L-tryptophan degradation VI (via tryptamine)
- L-tryptophan + H+ -> tryptamine + CO2 in the cytosol. L-Tryptophan decarboxy-lyase, encoded by (E_crouaniorum_2c_M_contig23_7071_1) or (E_crouaniorum_2c_M_contig60_15776_1 and E_crouaniorum_2c_M_contig60_15775_1) or (E_crouaniorum_2c_M_contig9_17419_1) or (E_crouaniorum_2c_M_contig60_15776_1) or (E_crouaniorum_2c_M_contig60_15775_1) or (E_crouaniorum_2c_M_contig6_15261_1).
- tryptamine + H2O + dioxygen -> ammonium + (indol-3-yl)acetaldehyde + hydrogen peroxide in the cytosol. Tryptamine:oxygen oxidoreductase(deaminating)(flavin-containing), encoded by (E_crouaniorum_2c_M_contig7_16564_1 and E_crouaniorum_2c_M_contig25_7578_1 and E_crouaniorum_2c_M_contig7_16148_1) or (E_crouaniorum_2c_M_contig20_5922_1).

hydroxycinnamic acid serotonin amides biosynthesis
- L-tryptophan + H+ -> tryptamine + CO2 in the cytosol. L-Tryptophan decarboxy-lyase, encoded by (E_crouaniorum_2c_M_contig23_7071_1) or (E_crouaniorum_2c_M_contig60_15776_1 and E_crouaniorum_2c_M_contig60_15775_1) or (E_crouaniorum_2c_M_contig9_17419_1) or (E_crouaniorum_2c_M_contig60_15776_1) or (E_crouaniorum_2c_M_contig60_15775_1) or (E_crouaniorum_2c_M_contig6_15261_1).

psilocybin biosynthesis
- L-tryptophan + H+ -> tryptamine + CO2 in the cytosol. L-Tryptophan decarboxy-lyase, encoded by (E_crouaniorum_2c_M_contig23_7071_1) or (E_crouaniorum_2c_M_contig60_15776_1 and E_crouaniorum_2c_M_contig60_15775_1) or (E_crouaniorum_2c_M_contig9_17419_1) or (E_crouaniorum_2c_M_contig60_15776_1) or (E_crouaniorum_2c_M_contig60_15775_1) or (E_crouaniorum_2c_M_contig6_15261_1).
- 4-hydroxy-L-tryptophan + H+ -> 4-hydroxytryptamine + CO2 in the cytosol. RXN-19124, encoded by (E_crouaniorum_2c_M_contig60_15776_1) or (E_crouaniorum_2c_M_contig9_17419_1) or (E_crouaniorum_2c_M_contig23_7071_1) or (E_crouaniorum_2c_M_contig60_15776_1 and E_crouaniorum_2c_M_contig60_15775_1) or (E_crouaniorum_2c_M_contig6_15261_1) or (E_crouaniorum_2c_M_contig60_15775_1).

secologanin and strictosidine biosynthesis
- L-tryptophan + H+ -> tryptamine + CO2 in the cytosol. L-Tryptophan decarboxy-lyase, encoded by (E_crouaniorum_2c_M_contig23_7071_1) or (E_crouaniorum_2c_M_contig60_15776_1 and E_crouaniorum_2c_M_contig60_15775_1) or (E_crouaniorum_2c_M_contig9_17419_1) or (E_crouaniorum_2c_M_contig60_15776_1) or (E_crouaniorum_2c_M_contig60_15775_1) or (E_crouaniorum_2c_M_contig6_15261_1).

beta-carboline biosynthesis
- L-tryptophan + H+ -> tryptamine + CO2 in the cytosol. L-Tryptophan decarboxy-lyase, encoded by (E_crouaniorum_2c_M_contig23_7071_1) or (E_crouaniorum_2c_M_contig60_15776_1 and E_crouaniorum_2c_M_contig60_15775_1) or (E_crouaniorum_2c_M_contig9_17419_1) or (E_crouaniorum_2c_M_contig60_15776_1) or (E_crouaniorum_2c_M_contig60_15775_1) or (E_crouaniorum_2c_M_contig6_15261_1).

L-asparagine biosynthesis I
- ATP + L-aspartate + L-glutamine + H2O -> AMP + diphosphate + L-asparagine + L-glutamate + H+ in the cytosol. L-aspartate:L-glutamine amido-ligase (AMP-forming), encoded by (E_crouaniorum_2c_M_contig31_9811_1) or (E_crouaniorum_2c_M_contig41_12387_1) or (E_crouaniorum_2c_M_contig35_10780_1) or (E_crouaniorum_2c_M_contig41_12479_1).

L-glutamate degradation II
- L-aspartate + 2-oxoglutarate <-> oxaloacetate + L-glutamate in the cytosol. L-Aspartate:2-oxoglutarate aminotransferase, encoded by (E_crouaniorum_2c_M_contig32_9905_1) or (E_crouaniorum_2c_M_contig17_3731_1) or (E_crouaniorum_2c_M_contig54_14798_1) or (E_crouaniorum_2c_M_contig34_10365_1) or (E_crouaniorum_2c_M_contig2_5326_1) or (E_crouaniorum_2c_M_contig9_17579_1).

L-aspartate degradation II
- L-aspartate + 2-oxoglutarate <-> oxaloacetate + L-glutamate in the cytosol. L-Aspartate:2-oxoglutarate aminotransferase, encoded by (E_crouaniorum_2c_M_contig32_9905_1) or (E_crouaniorum_2c_M_contig17_3731_1) or (E_crouaniorum_2c_M_contig54_14798_1) or (E_crouaniorum_2c_M_contig34_10365_1) or (E_crouaniorum_2c_M_contig2_5326_1) or (E_crouaniorum_2c_M_contig9_17579_1).
- (S)-malate + NAD+ <-> oxaloacetate + NADH + H+ in the cytosol. (S)-malate:NAD+ oxidoreductase, encoded by (E_crouaniorum_2c_M_contig4_12049_1) or (E_crouaniorum_2c_M_contig31_9759_1 and E_crouaniorum_2c_M_contig11_1734_1) or (E_crouaniorum_2c_M_contig10_1329_1) or (E_crouaniorum_2c_M_contig4_11618_1) or (E_crouaniorum_2c_M_contig31_9759_1) or (E_crouaniorum_2c_M_contig11_1734_1) or (E_crouaniorum_2c_M_contig22_6544_1).

L-aspartate biosynthesis
- L-aspartate + 2-oxoglutarate <-> oxaloacetate + L-glutamate in the cytosol. L-Aspartate:2-oxoglutarate aminotransferase, encoded by (E_crouaniorum_2c_M_contig32_9905_1) or (E_crouaniorum_2c_M_contig17_3731_1) or (E_crouaniorum_2c_M_contig54_14798_1) or (E_crouaniorum_2c_M_contig34_10365_1) or (E_crouaniorum_2c_M_contig2_5326_1) or (E_crouaniorum_2c_M_contig9_17579_1).

L-aspartate degradation I
- L-aspartate + 2-oxoglutarate <-> oxaloacetate + L-glutamate in the cytosol. L-Aspartate:2-oxoglutarate aminotransferase, encoded by (E_crouaniorum_2c_M_contig32_9905_1) or (E_crouaniorum_2c_M_contig17_3731_1) or (E_crouaniorum_2c_M_contig54_14798_1) or (E_crouaniorum_2c_M_contig34_10365_1) or (E_crouaniorum_2c_M_contig2_5326_1) or (E_crouaniorum_2c_M_contig9_17579_1).

superpathway of L-aspartate and L-asparagine biosynthesis
- L-asparagine + H2O -> L-aspartate + ammonium in the cytosol. L-Asparagine amidohydrolase, encoded by (E_crouaniorum_2c_M_contig4_12178_1 and E_crouaniorum_2c_M_contig4_12175_1) or (E_crouaniorum_2c_M_contig5_13947_1) or (E_crouaniorum_2c_M_contig2_5410_1).

L-asparagine degradation I
- L-asparagine + H2O -> L-aspartate + ammonium in the cytosol. L-Asparagine amidohydrolase, encoded by (E_crouaniorum_2c_M_contig4_12178_1 and E_crouaniorum_2c_M_contig4_12175_1) or (E_crouaniorum_2c_M_contig5_13947_1) or (E_crouaniorum_2c_M_contig2_5410_1).

platensimycin biosynthesis
- L-aspartate 4-semialdehyde + phosphate + NADP+ <-> L-aspartyl-4-phosphate + NADPH + H+ in the cytosol. L-Aspartate-4-semialdehyde:NADP+ oxidoreductase (phosphorylating), encoded by E_crouaniorum_2c_M_contig60_15784_1.
- L-aspartate + ATP -> L-aspartyl-4-phosphate + ADP in the cytosol. ATP:L-aspartate 4-phosphotransferase, encoded by (E_crouaniorum_2c_M_contig18_4156_1 and E_crouaniorum_2c_M_contig5_14141_1) or (E_crouaniorum_2c_M_contig5_13772_1) or (E_crouaniorum_2c_M_contig8_16875_1) or (E_crouaniorum_2c_M_contig1_35_1) or (E_crouaniorum_2c_M_contig201_6044_1) or (E_crouaniorum_2c_M_contig1_34_1 and E_crouaniorum_2c_M_contig1_35_1).

grixazone biosynthesis
- L-aspartate 4-semialdehyde + phosphate + NADP+ <-> L-aspartyl-4-phosphate + NADPH + H+ in the cytosol. L-Aspartate-4-semialdehyde:NADP+ oxidoreductase (phosphorylating), encoded by E_crouaniorum_2c_M_contig60_15784_1.
- L-aspartate + ATP -> L-aspartyl-4-phosphate + ADP in the cytosol. ATP:L-aspartate 4-phosphotransferase, encoded by (E_crouaniorum_2c_M_contig18_4156_1 and E_crouaniorum_2c_M_contig5_14141_1) or (E_crouaniorum_2c_M_contig5_13772_1) or (E_crouaniorum_2c_M_contig8_16875_1) or (E_crouaniorum_2c_M_contig1_35_1) or (E_crouaniorum_2c_M_contig201_6044_1) or (E_crouaniorum_2c_M_contig1_34_1 and E_crouaniorum_2c_M_contig1_35_1).

spermidine biosynthesis II
- L-aspartate 4-semialdehyde + phosphate + NADP+ <-> L-aspartyl-4-phosphate + NADPH + H+ in the cytosol. L-Aspartate-4-semialdehyde:NADP+ oxidoreductase (phosphorylating), encoded by E_crouaniorum_2c_M_contig60_15784_1.
- L-aspartate + ATP -> L-aspartyl-4-phosphate + ADP in the cytosol. ATP:L-aspartate 4-phosphotransferase, encoded by (E_crouaniorum_2c_M_contig18_4156_1 and E_crouaniorum_2c_M_contig5_14141_1) or (E_crouaniorum_2c_M_contig5_13772_1) or (E_crouaniorum_2c_M_contig8_16875_1) or (E_crouaniorum_2c_M_contig1_35_1) or (E_crouaniorum_2c_M_contig201_6044_1) or (E_crouaniorum_2c_M_contig1_34_1 and E_crouaniorum_2c_M_contig1_35_1).

3-dehydroquinate biosynthesis II (archaea)
- L-aspartate 4-semialdehyde + phosphate + NADP+ <-> L-aspartyl-4-phosphate + NADPH + H+ in the cytosol. L-Aspartate-4-semialdehyde:NADP+ oxidoreductase (phosphorylating), encoded by E_crouaniorum_2c_M_contig60_15784_1.
- L-aspartate + ATP -> L-aspartyl-4-phosphate + ADP in the cytosol. ATP:L-aspartate 4-phosphotransferase, encoded by (E_crouaniorum_2c_M_contig18_4156_1 and E_crouaniorum_2c_M_contig5_14141_1) or (E_crouaniorum_2c_M_contig5_13772_1) or (E_crouaniorum_2c_M_contig8_16875_1) or (E_crouaniorum_2c_M_contig1_35_1) or (E_crouaniorum_2c_M_contig201_6044_1) or (E_crouaniorum_2c_M_contig1_34_1 and E_crouaniorum_2c_M_contig1_35_1).

L-methionine biosynthesis IV
- L-aspartate 4-semialdehyde + phosphate + NADP+ <-> L-aspartyl-4-phosphate + NADPH + H+ in the cytosol. L-Aspartate-4-semialdehyde:NADP+ oxidoreductase (phosphorylating), encoded by E_crouaniorum_2c_M_contig60_15784_1.
- L-aspartate + ATP -> L-aspartyl-4-phosphate + ADP in the cytosol. ATP:L-aspartate 4-phosphotransferase, encoded by (E_crouaniorum_2c_M_contig18_4156_1 and E_crouaniorum_2c_M_contig5_14141_1) or (E_crouaniorum_2c_M_contig5_13772_1) or (E_crouaniorum_2c_M_contig8_16875_1) or (E_crouaniorum_2c_M_contig1_35_1) or (E_crouaniorum_2c_M_contig201_6044_1) or (E_crouaniorum_2c_M_contig1_34_1 and E_crouaniorum_2c_M_contig1_35_1).